Organism: Mus musculus (translated from human by orthology)
Evidence: text mining, prediction, high-throughput screens or automatic expansion of pathway diagrams; not curated as such by hand

Text-mined or predicted regulation:
- Transcription factors without a cited paper, each regulates transcription of [this gene product]: Batf, Bcl11a, Chd2, Ebf1, Ep300, Mef2a, Nfkb1, Pax5, Rad21, Smc3, Sp1, Srf, Tbp, Usf2, Yy1, Zeb1 [ENCODE-distal]; Ctcf [ENCODE-distal, ENCODE-proximal, JASPAR, PAZAR, DoRothEA confidence C]; E2f1, E2f4, Egr1, Ets1, Fos, Foxp1, Hnf4a, Mitf [PAZAR, DoRothEA confidence D]; Spi1 [ARACNe-GTEx, ENCODE-distal, ENCODE-proximal, PAZAR, DoRothEA confidence D]

Target: H2-DMa
Identifier: Q31621